Pathway: Riboflavin metabolism - Clostridium tyrobutyricum
KEGG pathway ctyk00740
Organism: Clostridium tyrobutyricum (Prokaryotes > Bacteria > Clostridia > Clostridium)
Genes are placed on KEGG's reference pathway by orthology. The organism may not use every step.
Class: Metabolism > Metabolism of cofactors and vitamins

Riboflavin biosynthesis, plants and bacteria, GTP => riboflavin/FMN/FAD (module M00125, partly present)
1. GTP => 2,5-Diamino-6-(5-phospho-D-ribosylamino)pyrimidin-4(3H)-one. GTP + 4 H2O <=> Formate + 2,5-Diamino-6-(5-phospho-D-ribosylamino)pyrimidin-4(3H)-one + 2 Orthophosphate (R00425, EC 3.5.4.25). Catalysed by 3,4-dihydroxy 2-butanone 4-phosphate synthase / GTP cyclohydrolase II: ribA (CTK_C23600).
2. 2,5-Diamino-6-(5-phospho-D-ribosylamino)pyrimidin-4(3H)-one => 5-Amino-6-(5'-phosphoribosylamino)uracil. 2,5-Diamino-6-(5-phospho-D-ribosylamino)pyrimidin-4(3H)-one + H2O <=> 5-Amino-6-(5'-phosphoribosylamino)uracil + Ammonia (R03459, EC 3.5.4.26). Catalysed by diaminohydroxyphosphoribosylaminopyrimidine deaminase / 5-amino-6-(5-phosphoribosylamino)uracil reductase: ribD (CTK_C23620).
3. 5-Amino-6-(5'-phosphoribosylamino)uracil => 5-Amino-6-(5'-phospho-D-ribitylamino)uracil. 5-Amino-6-(5'-phospho-D-ribitylamino)uracil + NADP+ <=> 5-Amino-6-(5'-phosphoribosylamino)uracil + NADPH + H+ (R03458, EC 1.1.1.193). Catalysed by diaminohydroxyphosphoribosylaminopyrimidine deaminase / 5-amino-6-(5-phosphoribosylamino)uracil reductase: ribD.
4. 5-Amino-6-(5'-phospho-D-ribitylamino)uracil => 5-Amino-6-(1-D-ribitylamino)uracil. Reaction R07280. No gene is listed for this step.
5. New starting compound: D-Ribulose 5-phosphate => L-3,4-Dihydroxybutan-2-one 4-phosphate. D-Ribulose 5-phosphate <=> L-3,4-Dihydroxybutan-2-one 4-phosphate + Formate (R07281, EC 4.1.99.12). Catalysed by 3,4-dihydroxy 2-butanone 4-phosphate synthase / GTP cyclohydrolase II: ribA.
6. 5-Amino-6-(1-D-ribitylamino)uracil + L-3,4-Dihydroxybutan-2-one 4-phosphate => 6,7-Dimethyl-8-(D-ribityl)lumazine. 5-Amino-6-(1-D-ribitylamino)uracil + L-3,4-Dihydroxybutan-2-one 4-phosphate <=> 6,7-Dimethyl-8-(D-ribityl)lumazine + 2 H2O + Orthophosphate (R04457, EC 2.5.1.78). Catalysed by 6,7-dimethyl-8-ribityllumazine synthase: ribH (CTK_C23590).
7. 6,7-Dimethyl-8-(D-ribityl)lumazine => Riboflavin. 2 6,7-Dimethyl-8-(D-ribityl)lumazine <=> Riboflavin + 5-Amino-6-(1-D-ribitylamino)uracil (R00066, EC 2.5.1.9). Catalysed by riboflavin synthase: ribB (CTK_C23610).
8. Riboflavin => FMN. ATP + Riboflavin <=> ADP + FMN (R00549, EC 2.7.1.26). Catalysed by riboflavin kinase / FMN adenylyltransferase: ribF (CTK_C17750).
9. FMN => FAD. ATP + FMN <=> Diphosphate + FAD (R00161, EC 2.7.7.2). Catalysed by riboflavin kinase / FMN adenylyltransferase: ribF.

Further reactions
Dimethylallyl diphosphate => Dimethylallyl phosphate. Dimethylallyl diphosphate + H2O <=> Dimethylallyl phosphate + Orthophosphate (R12896, EC 3.6.1.-). Catalysed by ADP-ribose diphosphatase: CTK_C19250, CTK_C09290.
Prenol => Dimethylallyl phosphate. Prenol + ATP <=> Dimethylallyl phosphate + ADP (R12897, EC 2.7.1.-). Catalysed by hydroxyethylthiazole kinase: thiM (CTK_C08370).
